Thiamine diphosphate biosynthesis in Gordonia araii NBRC 100433

Class: Cofactor biosynthesis. Proteins placed by automatic annotation (unreviewed entries).

Sub-pathway: 4-amino-2-methyl-5-diphosphomethylpyrimidine from 5-amino-1-(5-phospho-D-ribosyl)imidazole
Step 2 of 3: hydroxymethylpyrimidine kinase (EC 2.7.1.49); phosphooxymethylpyrimidine kinase (EC 2.7.4.7). Genes: thiD (GOARA_012_00430, G7GY18)
  4-amino-5-hydroxymethyl-2-methylpyrimidine + ATP = 4-amino-2-methyl-5-(phosphooxymethyl)pyrimidine + ADP + H(+) [RHEA:23096]
  4-amino-2-methyl-5-(phosphooxymethyl)pyrimidine + ATP = 4-amino-2-methyl-5-(diphosphooxymethyl)pyrimidine + ADP [RHEA:19893]

Sub-pathway: thiamine phosphate from 4-amino-2-methyl-5-diphosphomethylpyrimidine and 4-methyl-5-(2-phosphoethyl)-thiazole
Step 1 of 1: thiamine phosphate synthase (EC 2.5.1.3). Genes: thiE (GOARA_012_00500, G7GY25)
  4-methyl-5-(2-phosphooxyethyl)-thiazole + 4-amino-2-methyl-5-(diphosphooxymethyl)pyrimidine + H(+) = thiamine phosphate + diphosphate [RHEA:22328]
  2-[(2R,5Z)-2-carboxy-4-methylthiazol-5(2H)-ylidene]ethyl phosphate + 4-amino-2-methyl-5-(diphosphooxymethyl)pyrimidine + 2 H(+) = thiamine phosphate + CO2 + diphosphate [RHEA:47844]
  2-(2-carboxy-4-methylthiazol-5-yl)ethyl phosphate + 4-amino-2-methyl-5-(diphosphooxymethyl)pyrimidine + 2 H(+) = thiamine phosphate + CO2 + diphosphate [RHEA:47848]

Sub-pathway: thiamine diphosphate from thiamine phosphate
Step 1 of 1: thiamine-phosphate kinase (EC 2.7.4.16). Genes: thiL (GOARA_061_01680, G7H4F3)
  thiamine phosphate + ATP = thiamine diphosphate + ADP [RHEA:15913]

Not placed at a step:
Member: glycine oxidase (EC 1.4.3.19). Genes: thiO (GOARA_012_00490, G7GY24)
  glycine + O2 + H2O = glyoxylate + H2O2 + NH4(+) [RHEA:11532]
Member: phosphomethylpyrimidine synthase (EC 4.1.99.17). Genes: thiC (GOARA_012_00420, G7GY17)
  5-amino-1-(5-phospho-beta-D-ribosyl)imidazole + S-adenosyl-L-methionine = 4-amino-2-methyl-5-(phosphooxymethyl)pyrimidine + CO + 5'-deoxyadenosine + formate + L-methionine + 3 H(+) [RHEA:24840]
Member: thiazole synthase (EC 2.8.1.10). Genes: thiG (GOARA_012_00470, G7GY22)
  [ThiS sulfur-carrier protein]-C-terminal-Gly-aminoethanethioate + 2-iminoacetate + 1-deoxy-D-xylulose 5-phosphate = [ThiS sulfur-carrier protein]-C-terminal Gly-Gly + 2-[(2R,5Z)-2-carboxy-4-methylthiazol-5(2H)-ylidene]ethyl phosphate + 2 H2O + H(+) [RHEA:26297]
